Hydrogen sulfide biosynthesis in Nicotiana attenuata

Class: Sulfur metabolism. Proteins placed by automatic annotation (unreviewed entries).

Sub-pathway: sulfite from sulfate
Step 2 of 3: adenylyl-sulfate kinase (EC 2.7.1.25). Genes: APK3_0 (A4A49_08579, A0A1J6HXX0), APK1_0 (A4A49_05780, A0A314KY76), APK3_1 (A4A49_20328, A0A314KYE6), APK1_1 (A4A49_20312, A0A314LAC6)
  adenosine 5'-phosphosulfate + ATP = 3'-phosphoadenylyl sulfate + ADP + H(+) [RHEA:24152]
